EMBL GEMs Lactobacillus koreensis 26 25: Cofactor and Prosthetic Group Biosynthesis
Organism: Lactobacillus koreensis 26 25
62 reactions and 47 genes.
The model file names no subsystems; reactions are grouped by the subsystem or pathway that their identifiers have in BiGG, VMH, KEGG or MetaCyc, so a group may be only a fragment of its pathway.

1. Acyl-carrier protein synthase (ACPS1), EC 2.7.8.7
   Apoprotein + Coenzyme A -> Acyl carrier protein + H+ + Adenosine 3',5'-bisphosphate  (cytosol)
   Genes: WP_048732560.1

2. 4-aminobenzoate synthase (ADCL), EC 4.1.3.38
   4-amino-4-deoxychorismate -> 4-Aminobenzoate + H+ + Pyruvate  (cytosol)
   Genes: WP_082153315.1

3. S-adenosylmethione:2-demthylmenaquinole methyltransferase (menaquinone 8) (AMMQLT8), EC 2.1.1.163
   2-Demethylmenaquinol 8 + S-Adenosyl-L-methionine -> S-Adenosyl-L-homocysteine + H+ + Menaquinol 8  (cytosol)

4. Aspartate 1-decarboxylase (ASP1DC), EC 4.1.1.15
   L-Aspartate + H+ -> Beta-Alanine + CO2  (cytosol)
   Genes: WP_048733817.1

5. Pantothenate synthase (PANTS), EC 6.3.2.1
   Beta-Alanine + ATP + (R)-Pantoate -> AMP + H+ + (R)-Pantothenate + Diphosphate  (cytosol)

6. Pantothenate kinase (PNTK), EC 2.7.1.33
   ATP + (R)-Pantothenate -> D-4'-Phosphopantothenate + ADP + H+  (cytosol)
   Genes: WP_048735241.1

7. Phosphopantothenate-cysteine ligase (PPNCL2), EC 6.3.2.5
   D-4'-Phosphopantothenate + CTP + L-Cysteine -> N-((R)-4-Phosphopantothenoyl)-L-cysteine + CMP + H+ + Diphosphate  (cytosol)
   Genes: WP_082153309.1

8. Phosphopantothenoylcysteine decarboxylase (PPCDC), EC 4.1.1.36
   N-((R)-4-Phosphopantothenoyl)-L-cysteine + H+ -> CO2 + Pantetheine 4'-phosphate  (cytosol)
   Genes: WP_082153309.1

9. Pantetheine-phosphate adenylyltransferase (PTPATi), EC 2.7.7.3
   ATP + H+ + Pantetheine 4'-phosphate -> Dephospho-CoA + Diphosphate  (cytosol)
   Genes: WP_048735859.1

10. Dephospho-CoA kinase (DPCOAK), EC 2.7.1.24
   ATP + Dephospho-CoA -> ADP + Coenzyme A + H+  (cytosol)
   Genes: WP_048731938.1

11. Cyclic pyranopterin monophosphate synthase (CPMPS), EC 4.1.99.18
   GTP + H2O -> Cyclic pyranopterin monophosphate + Diphosphate  (cytosol)
   Genes: WP_048733332.1 and WP_048733362.1

12. Molybdopterin synthase (MPTS)
   Cyclic pyranopterin monophosphate + Cu2+ + 2 MoaD Protein with thiocarboxylate -> 5 H+ + 2 MoaD Protein with carboxylate + Molybdopterin  (cytosol)

13. Molybdopterin synthase sulfurylase (MPTSS)
   ATP + H+ + MoaD Protein with carboxylate -> MoaD Protein with bound AMP + Diphosphate  (cytosol)

14. MoaD sulfuration (nadh, assumed) (MOADSUx)
   IscS with bound sulfur + MoaD Protein with bound AMP + Nicotinamide adenine dinucleotide - reduced -> AMP + IscS sulfur acceptor protein + MoaD Protein with thiocarboxylate + Nicotinamide adenine dinucleotide  (cytosol)

15. ISC Cysteine desulfuration (ICYSDS)
   L-Cysteine + IscS sulfur acceptor protein -> L-Alanine + IscS with bound sulfur  (cytosol)
   Genes: WP_048732138.1 or WP_048735819.1

16. Alanine transaminase (ALATA_L2)
   L-Alanine + Pyridoxal 5'-phosphate -> Pyridoxamine 5'-phosphate + Pyruvate  (cytosol)
   Genes: WP_048732196.1

17. Hypothetical enyme (HYPOE), EC 3.1.3.74
   H2O + Pyridoxamine 5'-phosphate -> Phosphate + Pyridoxamine  (cytosol)
   Genes: WP_048732024.1

18. Pyridoxamine 5'-phosphate oxidase (PYAM5PO), EC 1.4.3.5
   H2O + O2 + Pyridoxamine 5'-phosphate -> Hydrogen peroxide + Ammonium + Pyridoxal 5'-phosphate  (cytosol)

19. D-alanine transaminase (ALATA_D2)
   D-Alanine + Pyridoxal 5'-phosphate -> Pyridoxamine 5'-phosphate + Pyruvate  (cytosol)
   Genes: WP_048732196.1

20. Pyridoxal 5-phosphate phosphatase (PYDXPP), EC 3.1.3.74
   H2O + Pyridoxal 5'-phosphate -> Phosphate + Pyridoxal  (cytosol)
   Genes: WP_048732024.1 or WP_048732871.1 or WP_048735748.1 or WP_048736125.1

21. Pyridoxal kinase (PYDXK), EC 2.7.1.35
   ATP + Pyridoxal -> ADP + H+ + Pyridoxal 5'-phosphate  (cytosol)

22. Molybdopterin adenylyltransferase (MPTAT), EC 2.7.7.75
   ATP + H+ + Molybdopterin -> Adenylated molybdopterin + Diphosphate  (cytosol)
   Genes: WP_048733325.1

23. Bis-molybdenum cofactor synthase (BMOCOS)
   Molybdenum cofactor + Adenylated molybdopterin -> AMP + Bis-molybdenum cofactor + Cu2+  (cytosol)
   Genes: WP_048733328.1

24. Bis-molybdopterin guanine dinucleotide synthase (single GDP) (BMOGDS1)
   Bis-molybdenum cofactor + GTP + H+ -> Bis-molybdopterin mono-guanine dinucleotide + Diphosphate  (cytosol)
   Genes: WP_048733331.1

25. Bis-molybdopterin guanine dinucleotide synthase (BMOGDS2)
   Bis-molybdopterin mono-guanine dinucleotide + GTP + H+ -> Bis-molybdopterin guanine dinucleotide + Diphosphate  (cytosol)
   Genes: WP_048733331.1

26. Molybdenum cofactor synthase (MOCOS)
   2 H+ + Molybdate + Adenylated molybdopterin -> AMP + Cu2+ + H2O + Molybdenum cofactor  (cytosol)
   Genes: WP_048733328.1

27. Dihydrofolate synthase (DHFS), EC 6.3.2.17
   ATP + Dihydropteroate + L-Glutamate -> ADP + 7,8-Dihydrofolate + H+ + Phosphate  (cytosol)
   Genes: WP_048732129.1

28. Dihydrofolate reductase (DHFR), EC 1.5.1.3
   7,8-Dihydrofolate + H+ + Nicotinamide adenine dinucleotide phosphate - reduced <-> Nicotinamide adenine dinucleotide phosphate + 5,6,7,8-Tetrahydrofolate  (cytosol)
   Genes: WP_048735767.1 or WP_048736005.1

29. Glutathione oxidoreductase (GTHOr), EC 1.8.1.7
   Oxidized glutathione + H+ + Nicotinamide adenine dinucleotide phosphate - reduced <-> 2 Reduced glutathione + Nicotinamide adenine dinucleotide phosphate  (cytosol)
   Genes: WP_048732703.1

30. GTP cyclohydrolase I (GTPCI), EC 3.5.4.16
   GTP + H2O -> 2-Amino-4-hydroxy-6-(erythro-1,2,3-trihydroxypropyl)dihydropteridine triphosphate + Formate + H+  (cytosol)

31. Dihydroneopterin triphosphate pyrophosphatase (DNTPPA), EC 3.6.1.67
   2-Amino-4-hydroxy-6-(erythro-1,2,3-trihydroxypropyl)dihydropteridine triphosphate + H2O -> Dihydroneopterin monophosphate + H+ + Diphosphate  (cytosol)
   Genes: WP_048735995.1

32. Dihydroneopterin monophosphate dephosphorylase (DNMPPA), EC 3.6.1.-
   Dihydroneopterin monophosphate + H2O -> Dihydroneopterin + Phosphate  (cytosol)
   Genes: WP_048734813.1 or WP_048735995.1

33. GTP diphosphokinase (GTPDPK), EC 2.7.6.5
   ATP + GTP -> AMP + Guanosine 3'-diphosphate 5'-triphosphate + H+  (cytosol)
   Genes: WP_048734669.1 or WP_048735951.1

34. Guanosine 3'-diphosphate 5'-triphosphate 3'-diphosphatase (GDPTPDP), EC 3.1.7.2
   Guanosine 3'-diphosphate 5'-triphosphate + H2O -> GTP + Diphosphate  (cytosol)

35. Hydroxyethylthiazole kinase (HETZK), EC 2.7.1.50
   4-Methyl-5-(2-hydroxyethyl)-thiazole + ATP -> 4-Methyl-5-(2-phosphoethyl)-thiazole + ADP + H+  (cytosol)
   Genes: WP_048734287.1

36. Thiamine-phosphate diphosphorylase (TMPPP), EC 2.5.1.3
   2-Methyl-4-amino-5-hydroxymethylpyrimidine diphosphate + 4-Methyl-5-(2-phosphoethyl)-thiazole + H+ -> Diphosphate + Thiamin monophosphate  (cytosol)
   Genes: WP_048734290.1 or WP_048734292.1

37. Thiamine-phosphate kinase (TMPK), EC 2.7.4.16
   ATP + Thiamin monophosphate -> ADP + Thiamine diphosphate  (cytosol)

38. Thiamin pyrophosphatase (TDP), EC 3.6.1.15
   H2O + Thiamine diphosphate -> H+ + Phosphate + Thiamin monophosphate  (cytosol)
   Genes: WP_048736098.1

39. Acidphosphatase (THMDP), EC 3.1.3.2
   2 H2O + Thiamine diphosphate -> H+ + 2 Phosphate + Thiamin  (cytosol)

40. Hydroxymethylpyrimidine kinase (ATP) (HMPK1), EC 2.7.1.49
   4-Amino-5-hydroxymethyl-2-methylpyrimidine + ATP -> 4-Amino-2-methyl-5-phosphomethylpyrimidine + ADP + H+  (cytosol)
   Genes: WP_048734290.1

41. Phosphomethylpyrimidine kinase (PMPK), EC 2.7.4.7
   4-Amino-2-methyl-5-phosphomethylpyrimidine + ATP -> 2-Methyl-4-amino-5-hydroxymethylpyrimidine diphosphate + ADP  (cytosol)
   Genes: WP_048734290.1 or WP_048734902.1

42. 2-Methyl-4-amino-5-hydroxymethylpyrimidine diphosphatase (2MAHMP)
   2-Methyl-4-amino-5-hydroxymethylpyrimidine diphosphate + H2O -> 4-Amino-2-methyl-5-phosphomethylpyrimidine + H+ + Phosphate  (cytosol)
   Genes: WP_048732628.1 or WP_048735748.1 or WP_048736098.1

43. Isopentenyl-diphosphate D-isomerase (IPDDI), EC 5.3.3.2
   Isopentenyl diphosphate <-> Dimethylallyl diphosphate  (cytosol)
   Genes: WP_048732711.1 or WP_048736123.1

44. Dimethylallyltranstransferase (DMATT), EC 2.5.1.1
   Dimethylallyl diphosphate + Isopentenyl diphosphate -> Geranyl diphosphate + Diphosphate  (cytosol)
   Genes: WP_048736193.1

45. Geranyltranstransferase (GRTT), EC 2.5.1.10
   Geranyl diphosphate + Isopentenyl diphosphate -> Farnesyl diphosphate + Diphosphate  (cytosol)
   Genes: WP_048736193.1

46. Octaprenyl pyrophosphate synthase (OCTDPS), EC 2.5.1.90
   Farnesyl diphosphate + 5 Isopentenyl diphosphate -> All-trans-Octaprenyl diphosphate + 5 Diphosphate  (cytosol)

47. 1,4-dihydroxy-2-naphthoate octaprenyltransferase (DHNAOT)
   1,4-Dihydroxy-2-naphthoate + All-trans-Octaprenyl diphosphate -> 2-Demethylmenaquinone 8 + CO2 + H+ + Diphosphate  (cytosol)
   Genes: WP_048735660.1

48. 3-methyl-2-oxobutanoate hydroxymethyltransferase (MOHMT), EC 2.1.2.11
   3-Methyl-2-oxobutanoate + H2O + 5,10-Methylenetetrahydrofolate -> 2-Dehydropantoate + 5,6,7,8-Tetrahydrofolate  (cytosol)

49. 2-dehydropantoate 2-reductase (DPR), EC 1.1.1.169
   2-Dehydropantoate + H+ + Nicotinamide adenine dinucleotide phosphate - reduced -> Nicotinamide adenine dinucleotide phosphate + (R)-Pantoate  (cytosol)
   Genes: WP_048734113.1

50. NAD diphosphatase (NADDP), EC 3.6.1.9
   H2O + Nicotinamide adenine dinucleotide -> AMP + 2 H+ + NMN  (cytosol)
   Genes: WP_048732879.1 or WP_048735665.1

51. Nicotinamide-nucleotide adenylyltransferase (NMNAT), EC 2.7.7.18
   ATP + H+ + NMN -> Nicotinamide adenine dinucleotide + Diphosphate  (cytosol)
   Genes: WP_048731915.1

52. NAD kinase (NADK), EC 2.7.1.23
   ATP + Nicotinamide adenine dinucleotide -> ADP + H+ + Nicotinamide adenine dinucleotide phosphate  (cytosol)
   Genes: WP_048735787.1

53. NADP phosphatase (NADPPPS), EC 3.1.3.-
   H2O + Nicotinamide adenine dinucleotide phosphate -> Nicotinamide adenine dinucleotide + Phosphate  (cytosol)

54. NAD synthase (nh3) (NADS1), EC 6.3.1.5
   ATP + Deamino-NAD+ + Ammonium -> AMP + H+ + Nicotinamide adenine dinucleotide + Diphosphate  (cytosol)
   Genes: WP_048732506.1

55. Nicotinamidase (NNAM), EC 3.5.1.19
   H2O + Nicotinamide -> Nicotinate + Ammonium  (cytosol)
   Genes: WP_048733112.1

56. Naphthoate synthase (NPHS), EC 4.1.3.36
   O-Succinylbenzoyl-CoA -> Coenzyme A + 1,4-Dihydroxy-2-naphthoate  (cytosol)

57. Riboflavin kinase (RBFK), EC 2.7.1.26
   ATP + Riboflavin -> ADP + FMN + H+  (cytosol)
   Genes: WP_048735927.1

58. FMN adenylyltransferase (FMNAT), EC 2.7.7.2
   ATP + FMN + H+ -> Flavin adenine dinucleotide oxidized + Diphosphate  (cytosol)
   Genes: WP_048735927.1

59. FMN reductase (FMNRx), EC 1.5.1.42
   FMN + H+ + Nicotinamide adenine dinucleotide - reduced -> Reduced FMN + Nicotinamide adenine dinucleotide  (cytosol)
   Genes: WP_048733070.1 or WP_048733233.1

60. FMN reductase (FMNRx2), EC 1.5.1.39
   FMN + H+ + Nicotinamide adenine dinucleotide phosphate - reduced -> Reduced FMN + Nicotinamide adenine dinucleotide phosphate  (cytosol)
   Genes: WP_048733070.1

61. Pyridoxine 5-phosphate phosphatase (PDXPP), EC 3.1.3.74
   H2O + Pyridoxine 5'-phosphate -> Phosphate + Pyridoxine  (cytosol)
   Genes: WP_048732024.1 or WP_048736125.1

62. Pyridoxine kinase (PYDXNK), EC 2.7.1.35
   ATP + Pyridoxine -> ADP + H+ + Pyridoxine 5'-phosphate  (cytosol)